Organism: Ananas comosus
Source: MapMan bin assignment (PLAZA 5.0)

Genes assigned to this bin (1):
- Aco025044

MapMan bin: Cytoskeleton organisation > actin and tubulin folding > CCT chaperonin folding complex > subunit gamma (CCT3)
Identifier: 20.3.1.3
Parent bin: Cytoskeleton organisation > actin and tubulin folding > CCT chaperonin folding complex
